LPS core biosynthesis in Tenacibaculum gallaicum

Class: Bacterial outer membrane biogenesis. Proteins placed by automatic annotation (unreviewed entries).

Member: lipid IVA 3-deoxy-D-manno-octulosonic acid transferase (EC 2.4.99.12). Genes: C7448_101679 (A0A3E0IE02)
  lipid IVA (E. coli) + CMP-3-deoxy-beta-D-manno-octulosonate = alpha-Kdo-(2->6)-lipid IVA (E. coli) + CMP + H(+) [RHEA:28066]
